Organism: Oryza sativa Japonica Group

Receptors in cell-cell communication lists:
CAM2 (Calmodulin-2): listed by PlantPhoneDB; from orthologs
Os01g0814100: listed by PlantPhoneDB; from orthologs
Q6AVM8: listed by PlantPhoneDB; from orthologs

Ligand: LTP
Protein name: Non-specific lipid-transfer protein 1